Glycolysis in Penicillium rubens Wisconsin 54-1255

Class: Carbohydrate degradation. Proteins placed by automatic annotation (unreviewed entries).

Sub-pathway: D-glyceraldehyde 3-phosphate and glycerone phosphate from D-glucose
Step 1 of 4: hexokinase (EC 2.7.1.1). Genes: Pc20g13040 (B6HGP2), Pc22g08480 (B6HSP3)
  a D-hexose + ATP = a D-hexose 6-phosphate + ADP + H(+) [RHEA:22740]
  D-fructose + ATP = D-fructose 6-phosphate + ADP + H(+) [RHEA:16125]
Step 2 of 4: glucose-6-phosphate isomerase (EC 5.3.1.9). Genes: pgi (Pc22g19730, B6HQ15)
  alpha-D-glucose 6-phosphate = beta-D-fructose 6-phosphate [RHEA:11816]
Step 3 of 4: 6-phosphofructokinase (EC 2.7.1.11). Genes: Pc12g13500 (B6GZU9)
  beta-D-fructose 6-phosphate + ATP = beta-D-fructose 1,6-bisphosphate + ADP + H(+) [RHEA:16109]
Step 4 of 4: fructose-bisphosphate aldolase (EC 4.1.2.13). Genes: Pc18g01220 (B6HC93), Pc20g09750 (B6HFH6), Pc21g09930 (B6HHM8)
  beta-D-fructose 1,6-bisphosphate = D-glyceraldehyde 3-phosphate + dihydroxyacetone phosphate [RHEA:14729]

Sub-pathway: D-glyceraldehyde 3-phosphate from glycerone phosphate
Step 1 of 1: triose-phosphate isomerase (EC 5.3.1.1). Genes: Pc21g03400 (B6HL49), Pc22g21430 (B6HSH8)
  D-glyceraldehyde 3-phosphate = dihydroxyacetone phosphate [RHEA:18585]

Sub-pathway: pyruvate from D-glyceraldehyde 3-phosphate
Step 1 of 5: glyceraldehyde-3-phosphate dehydrogenase (phosphorylating) (EC 1.2.1.12); glyceraldehyde-3-phosphate dehydrogenase (NAD(P)(+)) (phosphorylating) (EC 1.2.1.59). Genes: Pc21g14560 (B6HI59)
  D-glyceraldehyde 3-phosphate + phosphate + NAD(+) = (2R)-3-phospho-glyceroyl phosphate + NADH + H(+) [RHEA:10300]
Step 3 of 5: phosphoglycerate mutase (2,3-diphosphoglycerate-dependent) (EC 5.4.2.11); phosphoglycerate mutase (2,3-diphosphoglycerate-independent) (EC 5.4.2.12). Genes: Pc12g16040 (B6GYF7)
  (2R)-2-phosphoglycerate = (2R)-3-phosphoglycerate [RHEA:15901]
Step 4 of 5: phosphopyruvate hydratase (EC 4.2.1.11). Genes: Pc14g01740 (B6H602)
  (2R)-2-phosphoglycerate = phosphoenolpyruvate + H2O [RHEA:10164]
Step 5 of 5: pyruvate kinase (EC 2.7.1.40). Genes: Pc18g06000 (B6HCH7)
  pyruvate + ATP = phosphoenolpyruvate + ADP + H(+) [RHEA:18157]

Not placed at a step:
Other members. Genes: Pc21g02550 (B6HK05), Pc21g20770 (B6HL26), Pc22g23550 (B6HVU2)
